Organism: Mycolicibacterium chitae. Proteins placed by automatic annotation (unreviewed entries).

Sub-pathway: isopentenyl diphosphate from 1-deoxy-D-xylulose 5-phosphate
Step 1 of 6: 1-deoxy-D-xylulose-5-phosphate reductoisomerase (EC 1.1.1.267). Genes: dxr (NCTC10485_02988, A0A448I866)
  2-C-methyl-D-erythritol 4-phosphate + NADP(+) = 1-deoxy-D-xylulose 5-phosphate + NADPH + H(+) [RHEA:13717]
Step 2 of 6: 2-C-methyl-D-erythritol 4-phosphate cytidylyltransferase (EC 2.7.7.60). Genes: ispD (NCTC10485_00406, A0A3S5EHY0)
  2-C-methyl-D-erythritol 4-phosphate + CTP + H(+) = 4-CDP-2-C-methyl-D-erythritol + diphosphate [RHEA:13429]
Step 3 of 6: 4-(cytidine 5'-diphospho)-2-C-methyl-D-erythritol kinase (EC 2.7.1.148). Genes: ispE (NCTC10485_00899, A0A3S4V876)
  4-CDP-2-C-methyl-D-erythritol + ATP = 4-CDP-2-C-methyl-D-erythritol 2-phosphate + ADP + H(+) [RHEA:18437]
Step 4 of 6: 2-C-methyl-D-erythritol 2,4-cyclodiphosphate synthase (EC 4.6.1.12). Genes: ispF (NCTC10485_00407, A0A448HY10)
  4-CDP-2-C-methyl-D-erythritol 2-phosphate = 2-C-methyl-D-erythritol 2,4-cyclic diphosphate + CMP [RHEA:23864]
Step 5 of 6: (E)-4-hydroxy-3-methylbut-2-enyl-diphosphate synthase (flavodoxin) (EC 1.17.7.3). Genes: ispG (NCTC10485_02986, A0A448I844)
  (2E)-4-hydroxy-3-methylbut-2-enyl diphosphate + oxidized [flavodoxin] + H2O + 2 H(+) = 2-C-methyl-D-erythritol 2,4-cyclic diphosphate + reduced [flavodoxin] [RHEA:43604]
Step 6 of 6: 4-hydroxy-3-methylbut-2-enyl diphosphate reductase (EC 1.17.7.4). Genes: ispH (NCTC10485_01040, A0A3S4RBA3)
  dimethylallyl diphosphate + 2 oxidized [2Fe-2S]-[ferredoxin] + H2O = (2E)-4-hydroxy-3-methylbut-2-enyl diphosphate + 2 reduced [2Fe-2S]-[ferredoxin] + 2 H(+) [RHEA:24825]
  isopentenyl diphosphate + 2 oxidized [2Fe-2S]-[ferredoxin] + H2O = (2E)-4-hydroxy-3-methylbut-2-enyl diphosphate + 2 reduced [2Fe-2S]-[ferredoxin] + 2 H(+) [RHEA:24488]

Pathway: isopentenyl diphosphate biosynthesis via DXP pathway (isoprenoid biosynthesis) in Mycolicibacterium chitae.
